L-methionine biosynthesis via salvage pathway in Serratia oryzae

Class: Amino-acid biosynthesis. Proteins placed by automatic annotation (unreviewed entries).

Sub-pathway: S-methyl-5-thio-alpha-D-ribose 1-phosphate from S-methyl-5'-thioadenosine (hydrolase route)
Step 1 of 2: adenosylhomocysteine nucleosidase (EC 3.2.2.9); methylthioadenosine nucleosidase (EC 3.2.2.16). Genes: mtnN (BMI79_12315, A0A1S8CI29)
  S-methyl-5'-thioadenosine + H2O = 5-(methylsulfanyl)-D-ribose + adenine [RHEA:13617]
  S-adenosyl-L-homocysteine + H2O = S-(5-deoxy-D-ribos-5-yl)-L-homocysteine + adenine [RHEA:17805]
  5'-deoxyadenosine + H2O = 5-deoxy-D-ribose + adenine [RHEA:29859]
Step 2 of 2: S-methyl-5-thioribose kinase (EC 2.7.1.100). Genes: mtnK (BMI79_20770, A0A1S8CF50)
  5-(methylsulfanyl)-D-ribose + ATP = 5-(methylsulfanyl)-alpha-D-ribose 1-phosphate + ADP + H(+) [RHEA:22312]

Sub-pathway: L-methionine from S-methyl-5-thio-alpha-D-ribose 1-phosphate
Step 1 of 6: S-methyl-5-thioribose-1-phosphate isomerase (EC 5.3.1.23). Genes: mtnA (BMI79_20765, A0A1S8CDY4)
  5-(methylsulfanyl)-alpha-D-ribose 1-phosphate = 5-(methylsulfanyl)-D-ribulose 1-phosphate [RHEA:19989]
  5-deoxy-alpha-D-ribose 1-phosphate = 5-deoxy-D-ribulose 1-phosphate [RHEA:61296]
Step 2 of 6: methylthioribulose 1-phosphate dehydratase (EC 4.2.1.109). Genes: mtnB (BMI79_20730, A0A1S8CDP9)
  5-(methylsulfanyl)-D-ribulose 1-phosphate = 5-methylsulfanyl-2,3-dioxopentyl phosphate + H2O [RHEA:15549]
Step 3 of 6: acireductone synthase (EC 3.1.3.77). Genes: mtnC (BMI79_20735, A0A1S8CDQ2)
  5-methylsulfanyl-2,3-dioxopentyl phosphate + H2O = 1,2-dihydroxy-5-(methylsulfanyl)pent-1-en-3-one + phosphate [RHEA:21700]
Step 5 of 6: acireductone dioxygenase (Fe(2+)-requiring) (EC 1.13.11.54); acireductone dioxygenase (Ni(2+)-requiring) (EC 1.13.11.53). Genes: mtnD (BMI79_20740, A0A1S8CEC1)
  1,2-dihydroxy-5-(methylsulfanyl)pent-1-en-3-one + O2 = 4-methylsulfanyl-2-oxobutanoate + formate + 2 H(+) [RHEA:24504]
  1,2-dihydroxy-5-(methylsulfanyl)pent-1-en-3-one + O2 = 3-(methylsulfanyl)propanoate + CO + formate + 2 H(+) [RHEA:14161]
